Cofactor transport in Amborella trichopoda

Organism: Amborella trichopoda. PlantSEED functional roles with their genes and reactions; genes were assigned by protein similarity to curated Arabidopsis enzymes.

Tetrahydrofolate transport
  genes: evm_27.model.AmTr_v1.0_scaffold00037.66, evm_27.model.AmTr_v1.0_scaffold00004.2
  Tetrahydrofolate [inside] <=> Tetrahydrofolate [outside]
5-Methylenetetrahydrofolate transport
  genes: evm_27.model.AmTr_v1.0_scaffold00037.66, evm_27.model.AmTr_v1.0_scaffold00004.2
  5-10-Methylenetetrahydrofolate [inside] <=> 5-10-Methylenetetrahydrofolate [outside]
5-Methyltetrahydrofolate transport
  genes: evm_27.model.AmTr_v1.0_scaffold00037.66, evm_27.model.AmTr_v1.0_scaffold00004.2
  5-Methyltetrahydrofolate [inside] <=> 5-Methyltetrahydrofolate [outside]
10-Formyltetrahydrofolate transport
  genes: evm_27.model.AmTr_v1.0_scaffold00037.66, evm_27.model.AmTr_v1.0_scaffold00004.2
  10-Formyltetrahydrofolate [inside] <=> 10-Formyltetrahydrofolate [outside]
5-Formyltetrahydrofolate transport
  genes: evm_27.model.AmTr_v1.0_scaffold00037.66, evm_27.model.AmTr_v1.0_scaffold00004.2
  5-Formyltetrahydrofolate [inside] <=> 5-Formyltetrahydrofolate [outside]
5-Methylenyltetrahydrofolate transport
  genes: evm_27.model.AmTr_v1.0_scaffold00037.66, evm_27.model.AmTr_v1.0_scaffold00004.2
  5-10-Methenyltetrahydrofolate [inside] <=> 5-10-Methenyltetrahydrofolate [outside]

Class: Cofactors; Transport